Chorismate biosynthesis in Pseudomonas viridiflava ICMP 13104

Class: Metabolic intermediate biosynthesis. Proteins placed by automatic annotation (unreviewed entries).

Sub-pathway: chorismate from D-erythrose 4-phosphate and phosphoenolpyruvate
Step 1 of 7: 3-deoxy-7-phosphoheptulonate synthase (EC 2.5.1.54). Genes: AO067_13880 (A0A0W0H3P0), AO067_19365 (A0A0W0I1F1)
  D-erythrose 4-phosphate + phosphoenolpyruvate + H2O = 7-phospho-2-dehydro-3-deoxy-D-arabino-heptonate + phosphate [RHEA:14717]
Step 2 of 7: 3-dehydroquinate synthase (EC 4.2.3.4). Genes: aroB (AO067_06245, A0A0W0I273)
  7-phospho-2-dehydro-3-deoxy-D-arabino-heptonate = 3-dehydroquinate + phosphate [RHEA:21968]
Step 3 of 7: 3-dehydroquinate dehydratase (EC 4.2.1.10). Genes: aroQ (AO067_00495, A0A0W0HA38)
  3-dehydroquinate = 3-dehydroshikimate + H2O [RHEA:21096]
Step 4 of 7: shikimate dehydrogenase (NADP(+)) (EC 1.1.1.25). Genes: aroE (AO067_19490, A0A0W0HFM2), aroE (AO067_04160, A0A0W0IA08)
  shikimate + NADP(+) = 3-dehydroshikimate + NADPH + H(+) [RHEA:17737]
Step 5 of 7: shikimate kinase (EC 2.7.1.71). Genes: aroK (AO067_06240, A0A0W0I301)
  shikimate + ATP = 3-phosphoshikimate + ADP + H(+) [RHEA:13121]
Step 6 of 7: 3-phosphoshikimate 1-carboxyvinyltransferase (EC 2.5.1.19). Genes: aroA (AO067_14650, A0A0W0H7G8)
  3-phosphoshikimate + phosphoenolpyruvate = 5-O-(1-carboxyvinyl)-3-phosphoshikimate + phosphate [RHEA:21256]
Step 7 of 7: chorismate synthase (EC 4.2.3.5). Genes: aroC (AO067_10065, A0A0W0IBX6)
  5-O-(1-carboxyvinyl)-3-phosphoshikimate = chorismate + phosphate [RHEA:21020]
